MapMan bin: Solute transport > primary active transport > P-type ATPase superfamily > P2 family
Species: Chara braunii
Database: MapMan bin assignment (PLAZA 5.0)
Identifier: 24.1.2.2
Parent bin: Solute transport > primary active transport > P-type ATPase superfamily
Child terms with annotated genes: Solute transport > primary active transport > P-type ATPase superfamily > P2 family > P2A-type calcium cation-transporting ATPase (ECA) (3); Solute transport > primary active transport > P-type ATPase superfamily > P2 family > P2B-type calcium cation-transporting ATPase (ACA) (2)

Solute transport > primary active transport > P-type ATPase superfamily > P2 family > P2A-type calcium cation-transporting ATPase (ECA) (3):
ACA4, ECA1, ECA3

Solute transport > primary active transport > P-type ATPase superfamily > P2 family > P2B-type calcium cation-transporting ATPase (ACA) (2):
ACA11a, ACA11b
